UDP-alpha-D-glucuronate biosynthesis in Vibrio ruber DSM 16370

Class: Nucleotide-sugar biosynthesis. Proteins placed by automatic annotation (unreviewed entries).

Sub-pathway: UDP-alpha-D-glucuronate from UDP-alpha-D-glucose
Step 1 of 1: UDP-glucose 6-dehydrogenase (EC 1.1.1.22). Genes: ugd (VR7878_02218, A0A1R4LLM2)
  UDP-alpha-D-glucose + 2 NAD(+) + H2O = UDP-alpha-D-glucuronate + 2 NADH + 3 H(+) [RHEA:23596]
